Butanoate metabolism in Savagea serpentis

Class: Lipid metabolism. Proteins placed by automatic annotation (unreviewed entries).

Other members. Genes: IRY55_06480 (A0A8J7KEB7)
